A KEGG organism pathway
Organism: Natrinema versiforme (Prokaryotes > Archaea > Methanobacteriota > Natrinema)
Derived from the reference map by orthology, which does not show that the pathway is active here.

Interactions and regulation (reference wiring, genes placed by orthology)
* Key: -> activation, -| inhibition, => induced expression, =| repressed expression, --- binding, -+- dissociation, ..> indirect effect, -/- lost interaction, ... state change.
* Orthophosphate is linked to the complex of pstB/FEJ81_02780 [pstB] + pstA/FEJ81_02785 [pstA] + pstC + FEJ81_02795 [pstS]/FEJ81_05855 [pstS]/FEJ81_05880 [pstS] (relation type not given)
* Molybdate/Tungstate is linked to the complex of FEJ81_11235 [wtpB] + FEJ81_11230 [wtpA] (relation type not given)
* Tungstate is linked to the complex of FEJ81_12400 [tupC] + FEJ81_12405 [tupB] + FEJ81_12410 [tupA] (relation type not given)
* Spermidine/Putrescine is linked to the complex of FEJ81_08425 [potA]/FEJ81_10320 [potA]/FEJ81_16965 [potA] + FEJ81_08420 [potB]/FEJ81_10315 [potB] + FEJ81_08415 [potC]/FEJ81_10310 [potC] + FEJ81_08430 [potD]/FEJ81_10325 [potD] (relation type not given)
* Thiamine is linked to the complex of FEJ81_18475 [thiQ] + FEJ81_18470 [thiP] + FEJ81_18465 [thiB] (relation type not given)
* Fe3+ is linked to FEJ81_12730 [afuC] (relation type not given)
* Maltose/Maltodextrin is linked to ugpC group (ugpC, FEJ81_08235 [msmX], FEJ81_08240 [msmX], FEJ81_10370 [msmX], FEJ81_10550 [msmX]) (relation type not given)
* Galactose oligosaccharide/Cyclomaltodextrin/Maltodextrin is linked to ugpC group (relation type not given)
* L-Valine/L-Leucine/L-Isoleucine is linked to the complex of FEJ81_12195 [livF] group (FEJ81_12195 [livF], FEJ81_14265 [livF], FEJ81_14385 [livF], FEJ81_21385 [livF]) + FEJ81_12200 [livG] group (FEJ81_12200 [livG], FEJ81_14260 [livG], FEJ81_14380 [livG], FEJ81_21390 [livG], FEJ81_22660 [livG]) + FEJ81_12205 [livM] group (FEJ81_12205 [livM], FEJ81_14255 [livM], FEJ81_14375 [livM], FEJ81_21395 [livM], FEJ81_22675 [livM]) + FEJ81_12210 [livH] group (FEJ81_12210 [livH], FEJ81_14250 [livH], FEJ81_14370 [livH], FEJ81_21400 [livH], FEJ81_22670 [livH]) + FEJ81_02005 [livK] group (FEJ81_02005 [livK], FEJ81_03360 [livK], FEJ81_12215 [livK], FEJ81_14365 [livK], FEJ81_21405 [livK], FEJ81_22665 [livK]) (relation type not given)
* Melibiose/Raffinose/Isomaltotriose is linked to ugpC group (relation type not given)
* Mannitol/D-Sorbitol is linked to the complex of ugpC group + FEJ81_21770 [smoG] + FEJ81_21775 [smoF] + FEJ81_21780 [smoE] (relation type not given)
* Sucrose/Maltose/alpha,alpha-Trehalose is linked to ugpC group (relation type not given)
* alpha,alpha-Trehalose/Maltose is linked to the complex of FEJ81_10365 [thuG] + FEJ81_10360 [thuF] + FEJ81_10355 [thuE] (relation type not given)
* Cellobiose is linked to ugpC group (relation type not given)
* alpha-1,5-L-Arabinobiose/alpha-1,5-L-Arabinotriose/alpha-1,5-L-Arabinotetraose is linked to ugpC group (relation type not given)
* Chitobiose is linked to ugpC group (relation type not given)
* D-Glucose/D-Mannose is linked to the complex of ugpC group + FEJ81_10555 [gtsC] + FEJ81_10560 [gtsB] + FEJ81_10565 [gtsA] (relation type not given)
* Adenosine/Inosine/Uridine is linked to the complex of FEJ81_06620 [bmpA]/FEJ81_21260 [bmpA] + FEJ81_06635 [nupC]/FEJ81_21265 [nupC] + FEJ81_06625 [nupA]/FEJ81_21275 [nupA] + FEJ81_06630 [nupB]/FEJ81_21270 [nupB] (relation type not given)
* Zinc cation is linked to the complex of FEJ81_11120 [znuC]/FEJ81_19985 [znuC] + FEJ81_11125 [znuB]/FEJ81_19990 [znuB] + FEJ81_11115 [znuA]/FEJ81_19980 [znuA] (relation type not given)
* Biotin is linked to the complex of FEJ81_04975 [bioN] + FEJ81_04970 [bioM] + FEJ81_04965 [bioY] (relation type not given)
* Biotin is linked to FEJ81_04965 [bioY] (relation type not given)

Genes
* FEJ81_12410: molybdenum transporter [K05772]
* FEJ81_12405: ABC transporter permease subunit [K05773]
* FEJ81_12400: phosphate ABC transporter ATP-binding protein [K06857; EC 7.3.2.6]
* FEJ81_11230: extracellular solute-binding protein [K15495]
* FEJ81_11235: ABC transporter permease subunit [K15496]
* FEJ81_12730: ABC transporter ATP-binding protein [K02010; EC 7.2.2.7]
* FEJ81_18465: thiamine ABC transporter substrate-binding protein [K02064]
* FEJ81_18470: iron ABC transporter permease [K02063]
* FEJ81_18475: ABC transporter ATP-binding protein [K02062; EC 7.6.2.15]
* FEJ81_08430: extracellular solute-binding protein [K11069]
* FEJ81_10325: extracellular solute-binding protein [K11069]
* FEJ81_08415: ABC transporter permease [K11070]
* FEJ81_10310: ABC transporter permease [K11070]
* FEJ81_08420: ABC transporter permease [K11071]
* FEJ81_10315: ABC transporter permease [K11071]
* FEJ81_08425: ABC transporter ATP-binding protein [K11072; EC 7.6.2.11]
* FEJ81_10320: ABC transporter ATP-binding protein [K11072; EC 7.6.2.11]
* FEJ81_16965: ABC transporter ATP-binding protein [K11072; EC 7.6.2.11]
* FEJ81_08235: ABC transporter ATP-binding protein [K10112; EC 7.5.2.-]
* FEJ81_08240: ABC transporter ATP-binding protein [K10112; EC 7.5.2.-]
* FEJ81_10370: ABC transporter ATP-binding protein [K10112; EC 7.5.2.-]
* FEJ81_10550: ABC transporter ATP-binding protein [K10112; EC 7.5.2.-]
* ugpC (FEJ81_21765): sn-glycerol-3-phosphate ABC transporter ATP-binding protein UgpC [K10112; EC 7.5.2.-]
* FEJ81_21780: extracellular solute-binding protein [K10227]
* FEJ81_21775: sugar ABC transporter permease [K10228]
* FEJ81_21770: carbohydrate ABC transporter permease [K10229]
* FEJ81_10355: extracellular solute-binding protein [K10236]
* FEJ81_10360: sugar ABC transporter permease [K10237]
* FEJ81_10365: carbohydrate ABC transporter permease [K10238]
* FEJ81_06620: BMP family ABC transporter substrate-binding protein [K07335]
* FEJ81_21260: BMP family ABC transporter substrate-binding protein [K07335]
* FEJ81_06630: ABC transporter permease [K23535]
* FEJ81_21270: ABC transporter permease [K23535]
* FEJ81_06635: ABC transporter permease [K23536]
* FEJ81_21265: ABC transporter permease [K23536]
* FEJ81_06625: ABC transporter ATP-binding protein [K23537]
* FEJ81_21275: ABC transporter ATP-binding protein [K23537]
* FEJ81_10565: carbohydrate ABC transporter substrate-binding protein [K17315]
* FEJ81_10560: sugar ABC transporter permease [K17316]
* FEJ81_10555: carbohydrate ABC transporter permease [K17317]
* FEJ81_02795: phosphate ABC transporter substrate-binding protein [K02040]
* FEJ81_05855: PstS family phosphate ABC transporter substrate-binding protein [K02040]
* FEJ81_05880: PstS family phosphate ABC transporter substrate-binding protein [K02040]
* pstC (FEJ81_02790): phosphate ABC transporter permease subunit PstC [K02037]
* pstC (FEJ81_05860): phosphate ABC transporter permease subunit PstC [K02037]
* pstC (FEJ81_05885): phosphate ABC transporter permease subunit PstC [K02037]
* FEJ81_02785: ABC transporter permease subunit [K02038]
* pstA (FEJ81_05865): phosphate ABC transporter permease PstA [K02038]
* pstA (FEJ81_05890): phosphate ABC transporter permease PstA [K02038]
* FEJ81_02780: phosphate ABC transporter ATP-binding protein [K02036; EC 7.3.2.1]
* pstB (FEJ81_05870): phosphate ABC transporter ATP-binding protein [K02036; EC 7.3.2.1]
* pstB (FEJ81_05895): phosphate ABC transporter ATP-binding protein [K02036; EC 7.3.2.1]
* FEJ81_02005: ABC transporter substrate-binding protein [K01999]
* FEJ81_03360: ABC transporter substrate-binding protein [K01999]
* FEJ81_12215: ABC transporter substrate-binding protein [K01999]
* FEJ81_14365: ABC transporter substrate-binding protein [K01999]
* FEJ81_21405: hypothetical protein [K01999]
* FEJ81_22665: ABC transporter substrate-binding protein [K01999]
* FEJ81_12210: branched-chain amino acid ABC transporter permease [K01997]
* FEJ81_14250: branched-chain amino acid ABC transporter permease [K01997]
* FEJ81_14370: branched-chain amino acid ABC transporter permease [K01997]
* FEJ81_21400: branched-chain amino acid ABC transporter permease [K01997]
* FEJ81_22670: branched-chain amino acid ABC transporter permease [K01997]
* FEJ81_12205: branched-chain amino acid ABC transporter permease [K01998]
* FEJ81_14255: branched-chain amino acid ABC transporter permease [K01998]
* FEJ81_14375: branched-chain amino acid ABC transporter permease [K01998]
* FEJ81_21395: branched-chain amino acid ABC transporter permease [K01998]
* FEJ81_22675: branched-chain amino acid ABC transporter permease [K01998]
* FEJ81_12200: ABC transporter ATP-binding protein [K01995]
* FEJ81_14260: ABC transporter ATP-binding protein [K01995]
* FEJ81_14380: ABC transporter ATP-binding protein [K01995]
* FEJ81_21390: ABC transporter ATP-binding protein [K01995]
* FEJ81_22660: ATP-binding cassette domain-containing protein [K01995]
* FEJ81_12195: ABC transporter ATP-binding protein [K01996]
* FEJ81_14265: ABC transporter ATP-binding protein [K01996]
* FEJ81_14385: ABC transporter ATP-binding protein [K01996]
* FEJ81_21385: ABC transporter ATP-binding protein [K01996]
* FEJ81_11115: zinc ABC transporter substrate-binding protein [K09815]
* FEJ81_19980: zinc ABC transporter substrate-binding protein [K09815]
* FEJ81_11125: metal ABC transporter permease [K09816]
* FEJ81_19990: metal ABC transporter permease [K09816]
* FEJ81_11120: metal ABC transporter ATP-binding protein [K09817; EC 7.2.2.20]
* FEJ81_19985: metal ABC transporter ATP-binding protein [K09817; EC 7.2.2.20]
* FEJ81_04965: biotin transporter BioY [K03523]
* FEJ81_04975: energy-coupling factor transporter transmembrane protein EcfT [K16783]
* FEJ81_04970: ABC transporter ATP-binding protein [K16784; EC 7.6.2.-]
* FEJ81_06495: ABC transporter ATP-binding protein [K11085; EC 7.5.2.6]

This pathway is ABC transporters - Natrinema versiforme.
KEGG pathway nvr02010
Class: Environmental Information Processing > Membrane transport
